Organism: Aegilops tauschii
Source: MapMan bin assignment (PLAZA 5.0)

Genes assigned to this bin (1):
- AET1Gv20029800

MapMan bin: Protein biosynthesis > organelle machinery > mitochondrial ribosome > large ribosomal subunit proteome > component mtRPL2-N-terminal
Identifier: 17.7.1.1.2
Parent bin: Protein biosynthesis > organelle machinery > mitochondrial ribosome > large ribosomal subunit proteome
